# Polyketide sugar unit biosynthesis - Mucilaginibacter xinganensis
KEGG pathway muc00523
Organism: Mucilaginibacter xinganensis (Prokaryotes > Bacteria > Bacteroidota > Mucilaginibacter)
The steps and any description are KEGG's general ones. This genome's genes are matched to them by orthology.
Class: Metabolism > Metabolism of terpenoids and polyketides

## dTDP-L-Rha biosynthesis, Glc-1P => dTDP-L-Rha (module M00793, complete in this genome)
1) D-Glucose 1-phosphate => dTDP-glucose. dTTP + D-Glucose 1-phosphate <=> Diphosphate + dTDP-glucose (R02328, EC 2.7.7.24). Catalysed by glucose-1-phosphate thymidylyltransferase: MuYL_1777.
2) dTDP-glucose => dTDP-4-oxo-6-deoxy-D-glucose. dTDP-glucose <=> dTDP-4-oxo-6-deoxy-D-glucose + H2O (R06513, EC 4.2.1.46). Catalysed by dTDP-glucose 4,6-dehydratase: MuYL_0229, MuYL_0231.
3) dTDP-4-oxo-6-deoxy-D-glucose <=> dTDP-4-dehydro-beta-L-rhamnose (R06514, EC 5.1.3.13). Catalysed by dTDP-4-dehydrorhamnose 3,5-epimerase: MuYL_0925.
4) dTDP-4-dehydro-beta-L-rhamnose => dTDP-L-rhamnose. dTDP-L-rhamnose + NADP+ <=> dTDP-4-dehydro-beta-L-rhamnose + NADPH + H+ (R02777, EC 1.1.1.133). Catalysed by dTDP-4-dehydrorhamnose reductase: MuYL_1769, MuYL_1776.

## Modules complete in this genome
  dTDP-L-Rha biosynthesis, Glc-1P => dTDP-L-Rha (M00793)
